One subsystem of EMBL GEMs Tetrasphaera elongata Lp2, a genome-scale metabolic model of Tetrasphaera elongata Lp2: 4 reactions and 2 genes.
The model file names no subsystems; reactions are grouped by the subsystem or pathway that their identifiers have in BiGG, VMH, KEGG or MetaCyc, so a group may be only a fragment of its pathway.

1. MSHAMID
   H2O + Bimane conjugated mycothiol (mtb) => 1D-myo-inositol 2-deoxy-D-glucopyranoside + Acetyl-cystine-bimane  (cytosol)
   Genes: WP_010851248.1

2. Mycothiol synthase
   Acetyl-CoA + Cys-1D-myo-inositol 2-deoxy-D-glucopyranoside => CoA + Mycothiol (reduced)  (cytosol)
   Genes: WP_010851809.1

3. Metanesulfonate reductase  NADPH2, EC 1.8.2.2
   3 H2O + 3 NADP+ + Methanethiol <=> 4 H+ + Methanesulfonate + 3 NADPH  (cytosol)

4. PAPSSH, EC 3.6.2.2
   H2O + 3'-Phosphoadenylyl sulfate => 2 H+ + Adenosine 3',5'-bisphosphate + Sulfate  (cytosol)

Genes: WP_010851248.1, WP_010851809.1

Subsystem: Sulfur metabolism